Pathway: ABC transporters - Erysipelothrix inopinata
KEGG pathway eio02010
Organism: Erysipelothrix inopinata (Prokaryotes > Bacteria > other Bacillota > Erysipelothrix)
Derived from the reference map by orthology, which does not show that the pathway is active here.
Class: Environmental Information Processing > Membrane transport

Interactions and regulation (reference wiring, genes placed by orthology):
- Orthophosphate is linked to the complex of pstB + pstA + pstC + H9L01_08725 [pstS] (relation type not given).
- Orthophosphoric monoester is linked to the complex of phnC + phnE + phnD (relation type not given).
- Spermidine/Putrescine is linked to the complex of H9L01_03890 [potA] + H9L01_03895 [potB] + H9L01_03900 [potC] + H9L01_03905 [potD] (relation type not given).
- Fe3+ is linked to the complex of H9L01_05920 [afuC]/H9L01_04555 [afuC] + H9L01_04560 [afuB]/H9L01_05925 [afuB] + H9L01_04550 [afuA]/H9L01_05915 [afuA] (relation type not given).
- L-Arginine/L-Lysine/L-Histidine is linked to the complex of H9L01_01815 [artP] + H9L01_01820 [artQ] + H9L01_01825 [artR] (relation type not given).
- Maltose/Maltodextrin is linked to ugpC/H9L01_06725 [msmX] (relation type not given).
- Betaine/Choline/L-Proline is linked to the complex of H9L01_06205 [opuA] + H9L01_06190 [opuBD]/H9L01_06200 [opuBD] + H9L01_06195 [opuC] (relation type not given).
- Galactose oligosaccharide/Cyclomaltodextrin/Maltodextrin is linked to the complex of ugpC/H9L01_06725 [msmX] + H9L01_10575 [ganQ] + H9L01_10580 [ganP] + H9L01_10585 [cycB] (relation type not given).
- L-Lysine is linked to the complex of H9L01_07195 [lysY]/H9L01_08210 [lysY] + H9L01_07200 [lysX1]/H9L01_08205 [lysX1] (relation type not given).
- Melibiose/Raffinose/Isomaltotriose is linked to ugpC/H9L01_06725 [msmX] (relation type not given).
- Mannitol/D-Sorbitol is linked to ugpC/H9L01_06725 [msmX] (relation type not given).
- D-Methionine is linked to the complex of H9L01_02695 [metN]/H9L01_04650 [metN] + H9L01_02700 [metI]/H9L01_04645 [metI] + H9L01_02705 [metQ]/H9L01_04640 [metQ]/H9L01_08940 [metQ] (relation type not given).
- Sucrose/Maltose/alpha,alpha-Trehalose is linked to ugpC/H9L01_06725 [msmX] (relation type not given).
- Aldotetraouronic acid is linked to the complex of H9L01_01195 [lplC] + H9L01_01200 [lplB] + H9L01_01190 [lplA] (relation type not given).
- Oligopeptide is linked to the complex of H9L01_00200 [oppF] + H9L01_00205 [oppD] + H9L01_00210 [oppC] + H9L01_00215 [oppB] + H9L01_00220 [oppA] (relation type not given).
- N-Acetyl-D-glucosamine is linked to the complex of H9L01_04815 [ngcG] + H9L01_04810 [ngcF] + H9L01_04805 [ngcE] (relation type not given).
- Cellobiose is linked to ugpC/H9L01_06725 [msmX] (relation type not given).
- alpha-1,5-L-Arabinobiose/alpha-1,5-L-Arabinotriose/alpha-1,5-L-Arabinotetraose is linked to ugpC/H9L01_06725 [msmX] (relation type not given).
- Chitobiose is linked to ugpC/H9L01_06725 [msmX] (relation type not given).
- Manganese is linked to the complex of H9L01_01020 [mntA] + H9L01_01015 [mntB] + H9L01_01010 [mntC] (relation type not given).
- D-Glucose/D-Mannose is linked to ugpC/H9L01_06725 [msmX] (relation type not given).
- Adenosine/Inosine/Uridine is linked to the complex of H9L01_08850 [bmpA] + H9L01_08835 [nupC] + H9L01_08845 [nupA] + H9L01_08840 [nupB] (relation type not given).
- Zinc cation is linked to the complex of H9L01_08555 [znuC] + H9L01_08550 [znuB] + H9L01_08560 [znuA]/H9L01_08915 [znuA] (relation type not given).
- Methyl beta-D-galactoside is linked to the complex of H9L01_06540 [mglA] + H9L01_06545 [mglC] + H9L01_06535 [mglB] (relation type not given).
- AI-2/D-Ribose/D-Xylose is linked to the complex of H9L01_01610 [rbsA] + H9L01_01600 [rbsB] (relation type not given).
- Biotin is linked to H9L01_06255 [bioY] (relation type not given).
- Biotin is linked to the complex of H9L01_06125 [ecfT]/H9L01_07675 [ecfT] + H9L01_06115 [ecfA1] + H9L01_06255 [bioY] + H9L01_06120 [ecfA2] (relation type not given).

Genes:
- H9L01_04550: extracellular solute-binding protein [K02012]
- H9L01_05915: extracellular solute-binding protein [K02012]
- H9L01_04560: iron ABC transporter permease [K02011]
- H9L01_05925: ABC transporter permease subunit [K02011]
- H9L01_05920: ABC transporter ATP-binding protein [K02010; EC 7.2.2.7]
- H9L01_04555: ABC transporter ATP-binding protein [K02010; EC 7.2.2.7]
- H9L01_03905: ABC transporter substrate-binding protein [K11069]
- H9L01_03900: ABC transporter permease [K11070]
- H9L01_03895: ABC transporter permease [K11071]
- H9L01_03890: ABC transporter ATP-binding protein [K11072; EC 7.6.2.11]
- H9L01_06195: osmoprotectant ABC transporter substrate-binding protein [K05845]
- H9L01_06190: ABC transporter permease [K05846]
- H9L01_06200: ABC transporter permease [K05846]
- H9L01_06205: ABC transporter ATP-binding protein [K05847; EC 7.6.2.9]
- H9L01_06725: ABC transporter ATP-binding protein [K10112; EC 7.5.2.-]
- ugpC (H9L01_07715): sn-glycerol-3-phosphate ABC transporter ATP-binding protein UgpC [K10112; EC 7.5.2.-]
- H9L01_10585: extracellular solute-binding protein [K15770]
- H9L01_10580: sugar ABC transporter permease [K15771]
- H9L01_10575: sugar ABC transporter permease [K15772]
- H9L01_01190: extracellular solute-binding protein [K17318]
- H9L01_01200: sugar ABC transporter permease [K17319]
- H9L01_01195: carbohydrate ABC transporter permease [K17320]
- H9L01_04805: carbohydrate ABC transporter substrate-binding protein [K10200]
- H9L01_04810: sugar ABC transporter permease [K10201]
- H9L01_04815: carbohydrate ABC transporter permease [K10202]
- H9L01_08850: BMP family ABC transporter substrate-binding protein [K07335]
- H9L01_08840: ABC transporter permease [K23535]
- H9L01_08835: ABC transporter permease [K23536]
- H9L01_08845: ABC transporter ATP-binding protein [K23537]
- H9L01_01600: substrate-binding domain-containing protein [K10439]
- H9L01_01610: sugar ABC transporter ATP-binding protein [K10441; EC 7.5.2.7]
- H9L01_06535: substrate-binding domain-containing protein [K10540]
- H9L01_06545: beta-methylgalactoside transporter [K10541]
- H9L01_06540: ATP-binding cassette domain-containing protein [K10542; EC 7.5.2.11]
- H9L01_08725: substrate-binding domain-containing protein [K02040]
- pstC (H9L01_08720): phosphate ABC transporter permease subunit PstC [K02037]
- pstA (H9L01_08715): phosphate ABC transporter permease PstA [K02038]
- pstB (H9L01_08710): phosphate ABC transporter ATP-binding protein [K02036; EC 7.3.2.1]
- phnD (H9L01_09870): phosphate/phosphite/phosphonate ABC transporter substrate-binding protein [K02044]
- phnE (H9L01_09880): phosphonate ABC transporter, permease protein PhnE [K02042]
- phnE (H9L01_09885): phosphonate ABC transporter, permease protein PhnE [K02042]
- phnC (H9L01_09875): phosphonate ABC transporter ATP-binding protein [K02041; EC 7.3.2.2]
- H9L01_01815: transporter substrate-binding domain-containing protein [K23059]
- H9L01_01820: amino acid ABC transporter permease [K17077]
- H9L01_01825: amino acid ABC transporter ATP-binding protein [K23060; EC 7.4.2.1]
- H9L01_07200: ABC transporter substrate-binding protein/permease [K17073]
- H9L01_08205: ABC transporter substrate-binding protein/permease [K17073]
- H9L01_07195: amino acid ABC transporter ATP-binding protein [K17076]
- H9L01_08210: amino acid ABC transporter ATP-binding protein [K17076]
- H9L01_02705: MetQ/NlpA family ABC transporter substrate-binding protein [K02073]
- H9L01_04640: hypothetical protein [K02073]
- H9L01_08940: metal ABC transporter substrate-binding protein [K02073]
- H9L01_02700: ABC transporter permease [K02072]
- H9L01_04645: ABC transporter permease [K02072]
- H9L01_02695: ATP-binding cassette domain-containing protein [K02071]
- H9L01_04650: ATP-binding cassette domain-containing protein [K02071]
- H9L01_00220: peptide ABC transporter substrate-binding protein [K15580]
- H9L01_00215: ABC transporter permease [K15581]
- H9L01_00210: ABC transporter permease [K15582]
- H9L01_00205: ABC transporter ATP-binding protein [K15583]
- H9L01_00200: ABC transporter ATP-binding protein [K10823]
- H9L01_01010: zinc ABC transporter substrate-binding protein [K19975]
- H9L01_01015: metal ABC transporter permease [K19976]
- H9L01_01020: metal ABC transporter ATP-binding protein [K19973; EC 7.2.2.5]
- H9L01_08560: zinc ABC transporter substrate-binding protein [K09815]
- H9L01_08915: zinc ABC transporter substrate-binding protein [K09815]
- H9L01_08550: metal ABC transporter permease [K09816]
- H9L01_08555: ATP-binding cassette domain-containing protein [K09817; EC 7.2.2.20]
- H9L01_06255: biotin transporter BioY [K03523]
- H9L01_06125: energy-coupling factor transporter transmembrane protein EcfT [K16785]
- H9L01_07675: energy-coupling factor transporter transmembrane protein EcfT [K16785]
- H9L01_06115: energy-coupling factor transporter ATPase [K16786; EC 7.-.-.-]
- H9L01_06120: energy-coupling factor transporter ATPase [K16787; EC 7.-.-.-]
- H9L01_01980: ABC transporter permease [K09811]
- ftsE (H9L01_01985): cell division ATP-binding protein FtsE [K09812]
- H9L01_02805: hypothetical protein [K16919]
- H9L01_02800: ABC transporter ATP-binding protein [K16921]
- H9L01_03120: ABC transporter ATP-binding protein [K18891]
- H9L01_03115: ABC transporter ATP-binding protein [K18892]
- H9L01_04410: ABC transporter ATP-binding protein [K18887]
- H9L01_07015: ABC transporter ATP-binding protein [K18887]
- H9L01_02165: ABC transporter ATP-binding protein [K18887]
- H9L01_04520: ABC transporter ATP-binding protein [K18887]
- H9L01_01680: ABC transporter ATP-binding protein [K18887]
- H9L01_04415: ABC transporter ATP-binding protein [K18888]
- H9L01_02160: ABC transporter ATP-binding protein [K18888]
- H9L01_07020: ABC transporter ATP-binding protein [K18888]
- H9L01_04515: ABC transporter ATP-binding protein [K18888]
- H9L01_01675: ABC transporter ATP-binding protein [K18888]
- H9L01_03790: peptidase domain-containing ABC transporter [K20344]
- H9L01_05010: ABC-F family ATP-binding cassette domain-containing protein [K18231]
- abc-f (H9L01_07315): ABC-F type ribosomal protection protein [K19350]
